AMP biosynthesis via salvage pathway in [Anoxybacillus] calidus

Class: Purine metabolism. Proteins placed by automatic annotation (unreviewed entries).

Sub-pathway: AMP from ADP
Step 1 of 1: adenylate kinase (EC 2.7.4.3). Genes: adk (HNQ85_003476, A0A7V9Z328)
  AMP + ATP = 2 ADP [RHEA:12973]

Sub-pathway: AMP from adenine
Step 1 of 1: adenine phosphoribosyltransferase (EC 2.4.2.7). Genes: apt (HNQ85_000015, A0A7V9YWY4)
  AMP + diphosphate = 5-phospho-alpha-D-ribose 1-diphosphate + adenine [RHEA:16609]
